L-leucine biosynthesis in Pterulicium gracile

Class: Amino-acid biosynthesis. Proteins placed by automatic annotation (unreviewed entries).

Sub-pathway: L-leucine from 3-methyl-2-oxobutanoate
Step 2 of 4: 3-isopropylmalate dehydratase (EC 4.2.1.33). Genes: BDV98DRAFT_656622 (A0A5C3QJB9)
  (2R,3S)-3-isopropylmalate = (2S)-2-isopropylmalate [RHEA:32287]
Step 3 of 4: 3-isopropylmalate dehydrogenase (EC 1.1.1.85). Genes: BDV98DRAFT_597487 (A0A5C3Q4Y0)
  (2R,3S)-3-isopropylmalate + NAD(+) = 4-methyl-2-oxopentanoate + CO2 + NADH [RHEA:32271]
